One subsystem of AGORA2 Enterobacteriaceae bacterium 9 2 54FAA, a genome-scale metabolic model of Enterobacteriaceae bacterium 9 2 54FAA, version 2.01: 12 reactions and 7 genes.

- cytosine + H2O + H+ → Ammonium + uracil in the cytosol. Cytosine Deaminase (EC 3.5.4.1), encoded by 469613.3.peg.3725.
- phosphate + Uridine ⇌ alpha-D-Ribose 1-phosphate + uracil in the cytosol. Pyrimidine-Nucleoside Phosphorylase (Uracil) (EC 2.4.2.2, 2.4.2.3), encoded by 469613.3.peg.4216.
- dUTP + H2O → dUMP + H+ + Diphosphate in the cytosol. DUTP Diphosphatase (EC 3.6.1.-, 3.6.1.23, 3.6.1.9), encoded by 469613.3.peg.4060.
- dUMP + H2O → Deoxyuridine + phosphate in the cytosol. 5-Nucleotidase (dUMP) (EC 3.1.3.5, 3.1.3.89), encoded by 469613.3.peg.1224 or 469613.3.peg.3278.
- 5-Methylcytosine + H2O + H+ → Ammonium + Thymine in the cytosol. 5-Methylcytosine aminohydrolase (EC 3.5.4.1), encoded by 469613.3.peg.3725.
- phosphate + Thymidine ⇌ 2-Deoxy-D-ribose 1-phosphate + Thymine in the cytosol. Thymidine Phosphorylase (EC 2.4.2.2, 2.4.2.4), encoded by 469613.3.peg.3101.
- H2O + UMP → phosphate + Uridine in the cytosol. 5-Nucleotidase (UMP) (EC 3.1.3.5), encoded by 469613.3.peg.1224.
- dCMP + H2O → Deoxycytidine + phosphate in the cytosol. 5-Nucleotidase (dCMP) (EC 3.1.3.5, 3.1.3.89), encoded by 469613.3.peg.1224.
- Deoxycytidine + H2O + H+ → Deoxyuridine + Ammonium in the cytosol. Deoxycytidine Deaminase (EC 3.5.4.5), encoded by 469613.3.peg.540.
- CMP + H2O → Cytidine + phosphate in the cytosol. 5-Nucleotidase (CMP) (EC 3.1.3.5, 3.1.3.91), encoded by 469613.3.peg.1224.
- Cytidine + H2O + H+ → Ammonium + Uridine in the cytosol. Cytidine Deaminase (EC 3.5.4.5), encoded by 469613.3.peg.540.
- dTMP + H2O → phosphate + Thymidine in the cytosol. 5-Nucleotidase (dTMP) (EC 3.1.3.35, 3.1.3.5, 3.1.3.89), encoded by 469613.3.peg.1224.

Genes: 469613.3.peg.3725, 469613.3.peg.540, 469613.3.peg.4060, 469613.3.peg.1224, 469613.3.peg.3278, 469613.3.peg.4216, 469613.3.peg.3101

Subsystem: Pyrimidine catabolism